Organism: Streptomyces populi. Proteins placed by automatic annotation (unreviewed entries).

Sub-pathway: D-fructose 6-phosphate from N-acetylneuraminate
Step 5 of 5: glucosamine-6-phosphate deaminase (EC 3.5.99.6). Genes: nagB (CW362_37880, A0A2I0SDB3)
  alpha-D-glucosamine 6-phosphate + H2O = beta-D-fructose 6-phosphate + NH4(+) [RHEA:12172]

Pathway: N-acetylneuraminate degradation (amino-sugar metabolism) in Streptomyces populi.
